Pyruvate fermentation to lactate in Necator americanus

Class: Fermentation. Proteins placed by automatic annotation (unreviewed entries).

Sub-pathway: (S)-lactate from pyruvate
Step 1 of 1: L-lactate dehydrogenase (EC 1.1.1.27). Genes: NECAME_14041 (W2SR36), NECAME_14040 (W2STE0)
  (S)-lactate + NAD(+) = pyruvate + NADH + H(+) [RHEA:23444]
